(R)-mevalonate degradation in Flagellimonas pacifica

Class: Metabolic intermediate metabolism. Proteins placed by automatic annotation (unreviewed entries).

Sub-pathway: (S)-3-hydroxy-3-methylglutaryl-CoA from (R)-mevalonate
Step 1 of 1: hydroxymethylglutaryl-CoA reductase (EC 1.1.1.88). Genes: SAMN06265377_0150 (A0A285MG86)
  (R)-mevalonate + 2 NAD(+) + CoA = (3S)-3-hydroxy-3-methylglutaryl-CoA + 2 NADH + 2 H(+) [RHEA:14833]
